AMP biosynthesis via de novo pathway in Rissa tridactyla

Class: Purine metabolism. Proteins placed by automatic annotation (unreviewed entries).

Sub-pathway: AMP from IMP
Step 1 of 2: adenylosuccinate synthase (EC 6.3.4.4). Genes: Adss (RISTRI_R03289, A0A7L3SJZ0), Adssl1a (RISTRI_R07456, A0A7L3TGE7)
  IMP + L-aspartate + GTP = N(6)-(1,2-dicarboxyethyl)-AMP + GDP + phosphate + 2 H(+) [RHEA:15753]
Step 2 of 2: adenylosuccinate lyase (EC 4.3.2.2). Genes: Adsl (RISTRI_R04759, A0A7L3SQK5)
  (2S)-2-[5-amino-1-(5-phospho-beta-D-ribosyl)imidazole-4-carboxamido]succinate = 5-amino-1-(5-phospho-beta-D-ribosyl)imidazole-4-carboxamide + fumarate [RHEA:23920]
  N(6)-(1,2-dicarboxyethyl)-AMP = fumarate + AMP [RHEA:16853]
